Prostaglandin and leukotriene metabolism in senescence
Bos taurus pathway, WikiPathways WP5122
This pathway was inferred from Homo sapiens pathway WP5122.gpml (WP5122_r139949) with a 97.0% conversion rate.
Classified as: leukotriene metabolic pathway; cellular senescence pathway; aging pathway; prostaglandin metabolic pathway

Prostaglandins are active lipid molecules that are shown to have a great impact on cellular senescence (Wiley et al., 2021). Prostaglandins are derived from arachidonic acid, which is cleaved by the enzyme cytosolic phospholipase A2 (cPLA2) from the membrane phospholipids (Yang et al., 2011). 

The cyclooxygenase 2 (COX-2)-prostaglandin E2 (PGE2) pathway takes part in the induction, as well as the maintenance of senescence. COX-2 is the inducing enzyme which causes the conversion of AA into PGH2 and PGG2, which are then readily converted into PGF2⍺, PGD2, PGE2, PGI2, and TxA2 through prostaglandin synthases (Cormenier et al., 2017; Martien et al., 2013). The produced active prostaglandins can then act on intracellular receptors and trigger a downward signalling cascade, leading to the stimulation or inhibition of cAMP or the stimulation of Ca²⁺. The cAMP-dependent pathway leads to the stimulation of the insulin-like growth factor binding protein 5 (IGFBP5) production, which then also activates p53. P53 activation reinforces senescence by stimulating the expression of COX mRNA, thus creating a positive feedback loop (Yang et al., 2011).

Two important active prostaglandins, namely dihomo-15d-PGJ2 and 15d-PGJ2 are highly elevated in senescent cells and induce COX-1 and 2, PTGES and PTGDS production through the activation of RAS and subsequently p53, reinforcing the positive feedback loop. Dihomo-15d-PGJ2 is the most highly elevated senescence-associated prostaglandin and is produced by the elongation of arachidonic acid into adrenic acid, which is then enzymatically converted to yield the prostaglandin. 15d-PGJ2 on the other hand is produced through the dehydration of the active prostaglandin PGD2. In addition, RAS stimulates the secretion of SASP factors, which can consequently affect surrounding cells (Wiley et al., 2021).

Leukotrienes play an important role in the pathogenesis of inflammation. Just like prostaglandins, leukotrienes are synthesized from arachidonic acid that was cleaved from the membrane phospholipids (Wiley et al., 2019). ALOX12, ALOX15, ALOX5AP, LTC4S, LTA4H, ALOX15B and ALOX5, which are enzymes that conversion of arachidonic acid to either leukotriene A4 (LT4A) or Arachidonic acid 5-hydroperoxide (5-HPETE), are upregulated in senescence (Wiley et al., 2019; Häfner et al., 2019). The produced LTA4 can be converted into LTB4 or LTC4. LTC4 can then be consecutively cleaved into LTD4 and LTE4 (Suryadevara et al., 2020). All the mentioned leukotrienes are increased in cellular senescence and are thought to be part of the SASP (Lin & Xu, 2020).

LTD4 is of particular importance in cellular senescence due to its increased interaction with the cysteinyl leukotriene receptor 1 (CysLT1R) (Wei et al., 2018; Song et al., 2019). This interaction has various consequences, such as the release of intracellular Ca²⁺, an increase of p21 and it also inhibits sirtuin 1 (SIRT1). SIRT1 regulates the cell cycle by inhibiting the phosphorylation of p53 and the release of various cytokines (Wei et al., 2018).  Therefore, it increases the release of pro-inflammatory cytokines and induce cellular senescence via the activation of p53 (Song et al., 2019).

ALOX5 contributes to an increase in reactive oxygen species (ROS) (Catalano et al., 2005; Menna et al., 2010). These ROS are thought to activate p53 which binds to ALOX5 and further increases its action (Häfner et al., 2019). Moreover, ALOX5 uses Ca²⁺ as a cofactor and its increased intracellular concentration further promotes ALOX5's action (Menna et al., 2010). LTB4 is also stimulates the production of ROS. ALOX5 then stimulates the phosphorylation of p53 and activates p21 (Menna et al., 2010; Catalano et al., 2005). This then causes the dephosphorylation of the retinoblastoma protein (RB1). As a consequence, senescence is induced (Catalano et al., 2005).

How the pathway is wired (the order is not curated; it follows the arrows of the diagram):
1. Stress stimulates [Senescence] (PMID 31687975)
2. [Senescence] stimulates MAPK11 (PMID 31687975)
3. [Senescence] stimulates (ALOX5AP, LTC4S, LTA4H, ALOX15B, ALOX15, ALOX12) (PMID 31687975)
4. Membrane phospholipids cleaves Arachidonic acid (catalysed by PLA2G4A {P}; PMID 31687975)
5. Arachidonic acid leads to Adrenic acid (PMID 33811820)
6. Arachidonic acid is converted to (5-HPETE, LTA4) (catalysed by ALOX5, (ALOX5AP, LTC4S, LTA4H, ALOX15B, ALOX15, ALOX12); PMID 31687975, 15616590)
7. Arachidonic acid is converted to (PGH2, PGG2) (catalysed by (PTGES, PTGDS, PTGS1, PTGS2); PMID 28803844, 33811820)
8. Adrenic acid leads to dihomo-15d-PGJ2 (PMID 33811820)
9. dihomo-15d-PGJ2 stimulates (HRAS, KRAS, NRAS) (PMID 33811820)
10. (HRAS, KRAS, NRAS) stimulates TP53 {?}
11. (HRAS, KRAS, NRAS) stimulates [Senescence associated secretory phenotype] (PMID 33811820)
12. TP53 {?} leads to (PTGES, PTGDS, PTGS1, PTGS2) (PMID 33811820)
13. (PTGES, PTGDS, PTGS1, PTGS2) stimulates dihomo-15d-PGJ2 (PMID 33811820)
14. (PGH2, PGG2) is converted to (PGI2, PGE2, TXA2, PGD2, PGF2a) (catalysed by (PTGDS, PTGES, PTGIS, TBXAS1, PRXL2B); PMID 28803844)
15. PLA2G4A is converted to PLA2G4A {P} (stimulated by MAPK11; PMID 31687975)
16. LTA4 is converted to LTB4 (PMID 32549377)
17. LTA4 is converted to LTC4 (PMID 32549377)
18. LTA4 stimulates [Senescence associated secretory phenotype] (PMID 33324646)
19. LTB4 stimulates ROS (PMID 15616590)
20. LTB4 stimulates [Senescence associated secretory phenotype] (PMID 33324646)
21. ROS stimulates TP53 {P} (PMID 30930090)
22. TP53 {P} stimulates [Senescence] (PMID 29587204)
23. TP53 {P} binds ALOX5 (PMID 30930090)
24. TP53 {P} stimulates CDKN1A (PMID 29587204, 15616590)
25. ALOX5 stimulates ROS (PMID 15616590)
26. ALOX5 stimulates CDKN1A (PMID 20388082, 29587204)
27. LTC4 stimulates [Senescence associated secretory phenotype] (PMID 33324646)
28. LTC4 cleaves LTD4 (PMID 32549377)
29. LTD4 binds CYSLTR1 (PMID 29587204)
30. LTD4 stimulates [Senescence associated secretory phenotype] (PMID 33324646)
31. LTD4 cleaves LTE4 (PMID 32549377)
32. CYSLTR1 stimulates Ca²⁺ (PMID 29587204)
33. CYSLTR1 inhibits SIRT1 (PMID 29587204)
34. CYSLTR1 stimulates CDKN1A (PMID 29587204)
35. Ca²⁺ stimulates ALOX5 (PMID 20388082)
36. LTE4 stimulates [Senescence associated secretory phenotype] (PMID 33324646)
37. TP53 is converted to TP53 {P} (inhibited by SIRT1; stimulated by ALOX5; PMID 20388082, 15616590, 29587204)
38. RB1 {P} is converted to RB1 (stimulated by CDKN1A; PMID 15616590)
39. RB1 stimulates [Senescence] (PMID 15616590)
40. PGD2 leads to 15d-PGJ2 (PMID 33811820)
41. 15d-PGJ2 stimulates (HRAS, KRAS, NRAS) (PMID 33811820)
42. 15d-PGJ2 leads to (PTGES, PTGDS, PTGS1, PTGS2) (PMID 33811820)
43. PGE2 stimulates (PTGER2, PTGER1, PTGER3, PTGER4) (PMID 28803844)
44. PTGER2 stimulates GNAS (PMID 28803844)
45. GNAS stimulates ADCY3 (PMID 28803844)
46. ADCY3 stimulates cAMP (PMID 28803844)
47. cAMP stimulates IGFBP5 (PMID 21191810)
48. IGFBP5 stimulates TP53 {?} (PMID 21191810)
49. PTGER4 stimulates GNAS (PMID 28803844)
50. PTGER3 stimulates GNAI1 (PMID 28803844)
51. GNAI1 inhibits ADCY3 (PMID 28803844)
52. ADCY3 inhibits cAMP (PMID 28803844)
53. PTGER1 stimulates GNAQ (PMID 28803844)
54. GNAQ stimulates PLC (PMID 28803844)
55. PLC stimulates Ca²⁺ (PMID 28803844)

Members (33): PTGES, ADCY3, PLA2G4A, GNAS, IGFBP5, PTGER2, PTGDS, PTGS1, MAPK11, PTGS2, PTGIS, TBXAS1, PRXL2B, PTGER1, PTGER3, PTGER4, GNAI1, GNAQ, ALOX5AP, ALOX5, LTC4S, LTA4H, ALOX15B, CDKN1A, TP53, RB1, ALOX15, SIRT1, ALOX12, CYSLTR1, HRAS, KRAS, NRAS

Compounds: PGH2 (CHEBI:15554), dihomo-15d-PGJ2 (PubChem-compound 16061095), ROS (ChEBI 26523), PGI2 (CHEBI:15552), PGE2 (CHEBI:15551), TXA2 (CHEBI:15627), PGG2 (CHEBI:27647), Adrenic acid (CHEBI:53487), Arachidonic acid (HMDB01043), Membrane phospholipids (CHEBI:16247), PGD2 (CHEBI:15555), cAMP (HMDB00058), 15d-PGJ2 (CHEBI:34159), PGF2a (CHEBI:15553), Ca²⁺ (CHEBI:29108), LTB4 (CHEBI:15647), 5-HPETE (HMDB11135), LTD4 (CHEBI:28666), LTA4 (CHEBI:15651), LTE4 (CHEBI:15650), LTC4 (CHEBI:16978)

Linked pathways: Senescence; Senescence associated secretory phenotype
Diagram labels: RAS; Extracellular
Notes on components:
- ADCY3: "Adenylate cyclase" originally
- PLA2G4A: "Cytosolic phospholipase A2" originally
- GNAS: "Gs" originally
- PLA2G4A {P}: "Cytosolic phospholipase A2" originally
- PTGER2: "EP2 (extracellular)" originally
- PTGS1: "COX-1" originally
- MAPK11: "p38 MAPK" originally
- PTGS2: "COX-2" originally
- PTGDS: "PGD synthase" originally
- PTGIS: "PGI synthase" originally
- TBXAS1: "TxA synthase" originally
- PRXL2B: "PGF synthase" originally
- PTGER1: "EP1 (extracellular)" originally
- PTGER3: "EP3 (extracellular)" originally
- PTGER4: "EP4 (extracellular)" originally
- GNAI1: "Gi" originally
- GNAQ: "Gq" originally
- CDKN1A: "p21" originally
References:
- Suryadevara V et al. (2020) Lipid Mediators Regulate Pulmonary Fibrosis: Potential Mechanisms and Signaling Pathways. Int J Mol Sci. PMID 32549377
- Wiley CD et al. (2021) Oxylipin biosynthesis reinforces cellular senescence and allows detection of senolysis. Cell Metab. PMID 33811820
- Wiley CD et al. (2019) Secretion of leukotrienes by senescent lung fibroblasts promotes pulmonary fibrosis. JCI Insight. PMID 31687975
- Häfner AK et al. (2019) Beyond leukotriene formation-The noncanonical functions of 5-lipoxygenase. Prostaglandins Other Lipid Mediat. PMID 30930090
- Menna C et al. (2010) Lipoxygenase inhibitors for cancer prevention: promises and risks. Curr Pharm Des. PMID 20388082
- Cormenier J et al. (2018) The ATF6α arm of the Unfolded Protein Response mediates replicative senescence in human fibroblasts through a COX2/prostaglandin E2intracrine pathway. Mech Ageing Dev. PMID 28803844
- Lin Y et al. (2020) Fibroblast Senescence in Idiopathic Pulmonary Fibrosis. Front Cell Dev Biol. PMID 33324646
- Yang HH et al. (2011) Involvement of IGF binding protein 5 in prostaglandin E(2)-induced cellular senescence in human fibroblasts. Biogerontology. PMID 21191810
- Wei J et al. (2018) Leukotriene D4 induces cellular senescence in osteoblasts. Int Immunopharmacol. PMID 29587204
- Catalano A et al. (2005) 5-Lipoxygenase regulates senescence-like growth arrest by promoting ROS-dependent p53 activation. EMBO J. PMID 15616590